CTP biosynthesis via de novo pathway in Methylobacterium currus

Class: Pyrimidine metabolism. Proteins placed by automatic annotation (unreviewed entries).

Sub-pathway: UDP from UMP (UMPK route)
Step 1 of 1: UMP kinase (EC 2.7.4.22). Genes: pyrH (DA075_02525, A0A2R4WEI3)
  UMP + ATP = UDP + ADP [RHEA:24400]

Sub-pathway: CTP from UDP
Step 2 of 2: CTP synthase (glutamine hydrolyzing) (EC 6.3.4.2). Genes: pyrG (DA075_17825, A0A2R4WLX3)
  UTP + L-glutamine + ATP + H2O = CTP + L-glutamate + ADP + phosphate + 2 H(+) [RHEA:26426]
  UTP + NH4(+) + ATP = CTP + ADP + phosphate + 2 H(+) [RHEA:16597]
  L-glutamine + H2O = L-glutamate + NH4(+) [RHEA:15889]
